Organism: Methanobrevibacter woesei. Proteins placed by automatic annotation (unreviewed entries).

Sub-pathway: 5-aminolevulinate from L-glutamyl-tRNA(Glu)
Step 1 of 2: glutamyl-tRNA reductase (EC 1.2.1.70). Genes: hemA (MBBWO_07070, A0A2U1S757)
  (S)-4-amino-5-oxopentanoate + tRNA(Glu) + NADP(+) = L-glutamyl-tRNA(Glu) + NADPH + H(+) [RHEA:12344]
Step 2 of 2: glutamate-1-semialdehyde 2,1-aminomutase (EC 5.4.3.8). Genes: hemL (MBBWO_15870, A0A2U1S5V8)
  (S)-4-amino-5-oxopentanoate = 5-aminolevulinate [RHEA:14265]

Sub-pathway: coproporphyrinogen-III from 5-aminolevulinate
Step 1 of 4: porphobilinogen synthase (EC 4.2.1.24). Genes: hemB (MBBWO_09520, A0A2U1S7Y7)
  2 5-aminolevulinate = porphobilinogen + 2 H2O + H(+) [RHEA:24064]

Pathway: protoporphyrin-IX biosynthesis (porphyrin-containing compound metabolism) in Methanobrevibacter woesei.
